Bipolaris sorokiniana CarveFungi after stoichiometry correction (JorgeAEP/JorgeEspejel_MasterThesis): Valine, leucine and isoleucine biosynthesis
Organism: Bipolaris sorokiniana
6 reactions and 6 genes.
The model file names no subsystems; reactions are grouped by the subsystem or pathway that their identifiers have in BiGG, VMH, KEGG or MetaCyc, so a group may be only a fragment of its pathway.

reaction | equation | compartment | EC | gene rule | PMID
(2R,3S)-3-isopropylmalate:NAD+ oxidoreductase (1.1.1.85) | 3-carboxy-2-hydroxy-4-methylpentanoate + NAD(1-) -> 3-carboxy-4-methyl-2-oxopentanoate + H+ + NADH(2-) | cytosol | 1.1.1.85 | XP_007705593.1 | -
pyruvate:2-oxobutanoate acetaldehydetransferase (decarboxylating) (2.2.1.6) | 2-oxobutanoate + H+ + pyruvate -> (S)-2-acetyl-2-hydroxybutanoate + carbon dioxide | mitochondrion | 2.2.1.6 | XP_007703542.1 | -
acetyl-CoA:3-methyl-2-oxobutanoate C-acetyltransferase (thioester-hydrolysing. carboxymethyl-forming);3-Carboxy-3-hydroxy-4-methylpentanoate 3-methyl-2-oxobutanoate-lyase (CoA-acetylating) (2.3.3.13) | 3-methyl-2-oxobutanoate + acetyl-CoA(4-) + water -> 3-carboxy-3-hydroxy-4-methylpentanoate + coenzyme A(4-) | cytosol | 2.3.3.13 | XP_007705693.1 | -
2-Isopropylmalate hydro-lyase (4.2.1.33) | 3-carboxy-3-hydroxy-4-methylpentanoate <-> 2-isopropylmaleate(2-) + water + H+ | cytosol | 4.2.1.33 | XP_007699096.1 | -
(R)-2.3-Dihydroxy-3-methylbutanoate hydro-lyase (4.2.1.9) | (R)-2,3-dihydroxy-3-methylbutanoate -> 3-methyl-2-oxobutanoate + water | mitochondrion | 4.2.1.9 | XP_007699761.1 or XP_007700845.1 | -
(R)-2.3-Dihydroxy-3-methylpentanoate hydro-lyase (4.2.1.9) | (2R,3R)-2,3-dihydroxy-3-methylpentanoate -> (S)-3-methyl-2-oxopentanoate + water | mitochondrion | 4.2.1.9 | XP_007699761.1 or XP_007700845.1 | -